Organism: Calamus simplicifolius
Source: MapMan bin assignment (PLAZA 5.0)

Genes assigned to this bin (11):
CALSI_Maker00001089, CALSI_Maker00001191, CALSI_Maker00005019, CALSI_Maker00005633, CALSI_Maker00011402, CALSI_Maker00033595, CALSI_Maker00036739, CALSI_Maker00037718, CALSI_Maker00040266, CALSI_Maker00040275, CALSI_Maker00041869

MapMan bin: Solute transport > channels > VIC superfamily > voltage-gated potassium cation channel (AKT/SKOR/GORK)
Identifier: 24.3.2.2
Parent bin: Solute transport > channels > VIC superfamily
